A KEGG organism pathway
Organism: Agrococcus phoenicis (Prokaryotes > Bacteria > Actinomycetota > Agrococcus)
Projected from a reference pathway through KEGG orthologs, so not all of it need apply to this organism.
Only part of this genome's gene assignments is listed here.

Reactions
* GTP => 2,5-Diamino-6-(5-phospho-D-ribosylamino)pyrimidin-4(3H)-one. GTP + 4 H2O <=> Formate + 2,5-Diamino-6-(5-phospho-D-ribosylamino)pyrimidin-4(3H)-one + 2 Orthophosphate (R00425, EC 3.5.4.25). Catalysed by 3,4-dihydroxy 2-butanone 4-phosphate synthase / GTP cyclohydrolase II: ribB (AA0Z99_01095).
* D-Ribulose 5-phosphate => L-3,4-Dihydroxybutan-2-one 4-phosphate. D-Ribulose 5-phosphate <=> L-3,4-Dihydroxybutan-2-one 4-phosphate + Formate (R07281, EC 4.1.99.12). Catalysed by 3,4-dihydroxy 2-butanone 4-phosphate synthase / GTP cyclohydrolase II: ribB.

This pathway is Riboflavin metabolism - Agrococcus phoenicis.
KEGG pathway aphn00740
Class: Metabolism > Metabolism of cofactors and vitamins
